Isopentenyl diphosphate biosynthesis via DXP pathway in Petrotoga sibirica

Class: Isoprenoid biosynthesis. Proteins placed by automatic annotation (unreviewed entries).

Sub-pathway: isopentenyl diphosphate from 1-deoxy-D-xylulose 5-phosphate
Step 1 of 6: 1-deoxy-D-xylulose-5-phosphate reductoisomerase (EC 1.1.1.267). Genes: dxr (C8D74_11616, A0A4R8EHL4)
  2-C-methyl-D-erythritol 4-phosphate + NADP(+) = 1-deoxy-D-xylulose 5-phosphate + NADPH + H(+) [RHEA:13717]
Step 2 of 6: 2-C-methyl-D-erythritol 4-phosphate cytidylyltransferase (EC 2.7.7.60). Genes: ispD (C8D74_103108, A0A4R8F2T0)
  2-C-methyl-D-erythritol 4-phosphate + CTP + H(+) = 4-CDP-2-C-methyl-D-erythritol + diphosphate [RHEA:13429]
Step 3 of 6: 4-(cytidine 5'-diphospho)-2-C-methyl-D-erythritol kinase (EC 2.7.1.148). Genes: ispE (C8D74_10783, A0A4R8EXI6)
  4-CDP-2-C-methyl-D-erythritol + ATP = 4-CDP-2-C-methyl-D-erythritol 2-phosphate + ADP + H(+) [RHEA:18437]
Step 4 of 6: 2-C-methyl-D-erythritol 2,4-cyclodiphosphate synthase (EC 4.6.1.12). Genes: ispF (C8D74_10940, A0A4R8ER74)
  4-CDP-2-C-methyl-D-erythritol 2-phosphate = 2-C-methyl-D-erythritol 2,4-cyclic diphosphate + CMP [RHEA:23864]
Step 5 of 6: (E)-4-hydroxy-3-methylbut-2-enyl-diphosphate synthase (flavodoxin) (EC 1.17.7.3). Genes: ispG (C8D74_11618, A0A4R8EKV4)
  (2E)-4-hydroxy-3-methylbut-2-enyl diphosphate + oxidized [flavodoxin] + H2O + 2 H(+) = 2-C-methyl-D-erythritol 2,4-cyclic diphosphate + reduced [flavodoxin] [RHEA:43604]
Step 6 of 6: 4-hydroxy-3-methylbut-2-enyl diphosphate reductase (EC 1.17.7.4). Genes: ispH (C8D74_10210, A0A4R8EWZ6)
  dimethylallyl diphosphate + 2 oxidized [2Fe-2S]-[ferredoxin] + H2O = (2E)-4-hydroxy-3-methylbut-2-enyl diphosphate + 2 reduced [2Fe-2S]-[ferredoxin] + 2 H(+) [RHEA:24825]
  isopentenyl diphosphate + 2 oxidized [2Fe-2S]-[ferredoxin] + H2O = (2E)-4-hydroxy-3-methylbut-2-enyl diphosphate + 2 reduced [2Fe-2S]-[ferredoxin] + 2 H(+) [RHEA:24488]
